Adipocytokine signaling pathway - Grus americana (Whooping crane)
KEGG pathway game04920
Organism: Grus americana (Whooping crane) (Eukaryotes > Animals > Birds > other Neoaves)
Projected from a reference pathway through KEGG orthologs, so not all of it need apply to this organism.
Only part of this genome's gene assignments is listed here.
Class: Organismal Systems > Endocrine system

Increased adipocyte volume and number are positively correlated with leptin production, and negatively correlated with production of adiponectin. Leptin is an important regulator of energy intake and metabolic rate primarily by acting at hypothalamic nuclei. Leptin exerts its anorectic effects by modulating the levels of neuropeptides such as NPY, AGRP, and alpha-MSH. This leptin action is through the JAK kinase, STAT3 phosphorylation, and nuclear transcriptional effect. Adiponectin lowers plasma glucose and FFAs. These effects are partly accounted for by adiponectin-induced AMPK activation, which in turn stimulates skeletal muscle fatty acid oxidation and glucose uptake. Furthermore, activation of AMPK by adiponectin suppresses endogenous glucose production, concomitantly with inhibition of PEPCK and G6Pase expression. The proinflammatory cytokine TNFalpha has been implicated as a link between obesity and insulin resistance. TNFalpha interferes with early steps of insulin signaling. Several data have shown that TNFalpha inhibits IRS1 tyrosine phosphorylation by promoting its serine phosphorylation. Among the serine/threonine kinases activated by TNFalpha, JNK, mTOR and IKK have been shown to be involved in this phosphorylation.

## Interactions and regulation (reference wiring, genes placed by orthology)
- Key: -> activation, -| inhibition, => induced expression, =| repressed expression, --- binding, -+- dissociation, ..> indirect effect, -/- lost interaction, ... state change.
- 129197998 [TNFRSF1A] -> TRADD
- TRADD -> TRAF2
- TRAF2 -> MTOR; MAPK10/MAPK8/MAPK9; CHUK/IKBKB (indirect effect)
- MTOR -| IRS1/IRS2/IRS4
- CHUK/IKBKB phosphorylates NFKBIA
- CHUK/IKBKB -| IRS1/IRS2/IRS4 (phosphorylation)
- MAPK10/MAPK8/MAPK9 -| IRS1/IRS2/IRS4 (phosphorylation)
- TNFRSF1B -> TRAF2
- NFKB1/RELA -+- NFKBIA
- NFKB1/RELA => SOCS3
- SOCS3 -| IRS1/IRS2/IRS4; LEPR; JAK2
- LEPR -> JAK2
- LEPR -> PPARA; STK11 (indirect effect)
- JAK2 -> STAT3; PTPN11/129215887 [PTPN11] (phosphorylation)
- STAT3 => SOCS3; POMC; CPT1B/129206825 [CPT1A]
- STAT3 =| PPARGC1A; AGRP; NPY
- CPT1B/129206825 [CPT1A] is linked to ACSL1 group (ACSL1, ACSL5, ACSL3, ACSL4, ACSL6, ACSBG2, ACSBG1) via Acyl-CoA
- ACSL1 group is linked to Fatty acid (relation type not given)
- PPARA => CPT1B/129206825 [CPT1A]
- PPARA is linked to Long-chain fatty acid (relation type not given)
- STK11 -> PRKAA1 group (PRKAA1, PRKAA2, PRKAB2, PRKAB1, PRKAG1, PRKAG2, PRKAG3) (phosphorylation)
- PRKAA1 group -> SLC2A1 (indirect effect)
- PRKAA1 group -| PCK1; G6PC1/G6PC3/G6PC2 (indirect effect)
- PRKAA1 group -| ACACB (phosphorylation)
- ACACB is linked to CPT1B/129206825 [CPT1A] via Malonyl-CoA
- PRKCQ -> CHUK/IKBKB; MAPK10/MAPK8/MAPK9
- PRKCQ is linked to Diacylglycerol (relation type not given)
- AKT2/AKT3/AKT1 is linked to N-Acylsphingosine (relation type not given)
- CD36 is linked to Fatty acid (relation type not given)
- ADIPOQ -> ADIPOR1/ADIPOR2
- ADIPOR1/ADIPOR2 -> PPARA (indirect effect)
- ADIPOR1/ADIPOR2 --- APPL1
- Calcium cation -> CAMKK2
- CAMKK2 -> PRKAA1 group (phosphorylation)
- RXRA/RXRG is linked to 9-cis-Retinoic acid (relation type not given)

## Genes
- G6PC1 (129195429): glucose-6-phosphatase [K01084; EC 3.1.3.9]
- G6PC3 (129195443): glucose-6-phosphatase [K01084; EC 3.1.3.9]
- G6PC2 (129208317): glucose-6-phosphatase [K01084; EC 3.1.3.9]
- PCK1 (129214435): phosphoenolpyruvate carboxykinase (GTP) [K01596; EC 4.1.1.32]
- ACSL1 (129205661): long-chain-fatty-acid---CoA ligase [K01897; EC 6.2.1.3]
- ACSL5 (129208847): long-chain-fatty-acid---CoA ligase [K01897; EC 6.2.1.3]
- ACSL3 (129209958): long-chain-fatty-acid---CoA ligase [K01897; EC 6.2.1.3]
- ACSL4 (129212019): long-chain-fatty-acid---CoA ligase [K01897; EC 6.2.1.3]
- ACSL6 (129212742): long-chain-fatty-acid---CoA ligase [K01897; EC 6.2.1.3]
- ACACB (129213843): acetyl-CoA carboxylase / biotin carboxylase 2 [K01946; EC 6.4.1.2, 6.3.4.14, 2.1.3.15]
- NFKB1 (129206474): nuclear factor NF-kappa-B p105 subunit [K02580]
- 129197998: tumor necrosis factor receptor superfamily member 1A [K03158]
- TRADD (129212499): tumor necrosis factor receptor type 1-associated DEATH domain protein [K03171]
- TRAF2 (129215339): TNF receptor-associated factor 2 [K03173; EC 2.3.2.27]
- MAPK10 (129205724): mitogen-activated protein kinase 8/9/10 (c-Jun N-terminal kinase) [K04440; EC 2.7.11.24]
- MAPK8 (129208758): mitogen-activated protein kinase 8/9/10 (c-Jun N-terminal kinase) [K04440; EC 2.7.11.24]
- MAPK9 (129212653): mitogen-activated protein kinase 8/9/10 (c-Jun N-terminal kinase) [K04440; EC 2.7.11.24]
- JAK2 (129199872): Janus kinase 2 [K04447; EC 2.7.10.2]
- AKT2 (129198646): RAC serine/threonine-protein kinase [K04456; EC 2.7.11.1]
- AKT3 (129204010): RAC serine/threonine-protein kinase [K04456; EC 2.7.11.1]
- AKT1 (129206591): RAC serine/threonine-protein kinase [K04456; EC 2.7.11.1]
- CHUK (129208831): inhibitor of nuclear factor kappa-B kinase subunit alpha [K04467; EC 2.7.11.10]
- STAT3 (129195411): signal transducer and activator of transcription 3 [K04692]
- SOCS3 (129214819): suppressor of cytokine signaling 3 [K04696]
- NFKBIA (129207400): NF-kappa-B inhibitor alpha [K04734]
- RELA (129198750): transcription factor p65 [K04735]
- LEPR (129209595): leptin receptor [K05062]
- TNFRSF1B (129195175): tumor necrosis factor receptor superfamily member 1B [K05141]
- POMC (129204706): proopiomelanocortin [K05228]
- AGRP (129212369): agouti related protein [K05231]
- NPY (129203690): neuropeptide Y [K05232]
- CD36 (129201407): CD36 antigen [K06259]
- IRS2 (129207771): insulin receptor substrate 2 [K07187]
- IRS4 (129211667): insulin receptor substrate 2 [K07187]
- PRKAA1 (129199578): 5'-AMP-activated protein kinase, catalytic alpha subunit [K07198; EC 2.7.11.31]
- PRKAA2 (129209097): 5'-AMP-activated protein kinase, catalytic alpha subunit [K07198; EC 2.7.11.31]
- PRKAB2 (129209246): 5'-AMP-activated protein kinase, regulatory beta subunit [K07199]
- PRKAB1 (129213878): 5'-AMP-activated protein kinase, regulatory beta subunit [K07199]
- PRKAG1 (129198200): 5'-AMP-activated protein kinase, regulatory gamma subunit [K07200]
- PRKAG2 (129203538): 5'-AMP-activated protein kinase, regulatory gamma subunit [K07200]
- PRKAG3 (129208219): 5'-AMP-activated protein kinase, regulatory gamma subunit [K07200]
- PPARGC1A (129206120): alpha peroxisome proliferator-activated receptor gamma coactivator 1-alpha [K07202]
- MTOR (129195167): serine/threonine-protein kinase mTOR [K07203; EC 2.7.11.1]
- IKBKB (129196665): inhibitor of nuclear factor kappa-B kinase subunit beta [K07209; EC 2.7.11.10]
- PTPN11 (129213630): tyrosine-protein phosphatase non-receptor type 11 [K07293; EC 3.1.3.48]
- 129215887: tyrosine-protein phosphatase non-receptor type 11 [K07293; EC 3.1.3.48]
- PPARA (129214371): peroxisome proliferator-activated receptor alpha [K07294]
- ADIPOQ (129210290): adiponectin [K07296]
- ADIPOR1 (129196379): adiponectin receptor [K07297]
- ADIPOR2 (129205973): adiponectin receptor [K07297]
- STK11 (129197141): serine/threonine-protein kinase 11 [K07298; EC 2.7.11.1]
- SLC2A1 (129215764): MFS transporter, SP family, solute carrier family 2 (facilitated glucose transporter), member 1 [K07299]
- CAMKK2 (129213684): calcium/calmodulin-dependent protein kinase kinase 2 [K07359; EC 2.7.11.17]
- RXRA (129215505): retinoid X receptor alpha [K08524]
- RXRG (129209646): retinoid X receptor gamma [K08526]
- APPL1 (129211236): DCC-interacting protein 13 alpha [K08733]
- 129206825: carnitine O-palmitoyltransferase 1, liver isoform [K08765; EC 2.3.1.21]
- ACSBG2 (129197277): long-chain-fatty-acid---CoA ligase [K15013; EC 6.2.1.3]
- ACSBG1 (129210506): long-chain-fatty-acid---CoA ligase [K15013; EC 6.2.1.3]
- IRS1 (129210140): insulin receptor substrate 1 [K16172]
- PRKCQ (129205396): novel protein kinase C theta type [K18052; EC 2.7.11.13]
- CPT1B (129208146): carnitine O-palmitoyltransferase 1, muscle isoform [K19523; EC 2.3.1.21]
